Folate biosynthesis - Microbacterium aurugineum
KEGG pathway maug00790
Organism: Microbacterium aurugineum (Prokaryotes > Bacteria > Actinomycetota > Microbacterium)
Derived from the reference map by orthology, which does not show that the pathway is active here.
Class: Metabolism > Metabolism of cofactors and vitamins

[Tetrahydrofolate biosynthesis, GTP => THF (module M00126, partly present)]
1) GTP => Formamidopyrimidine nucleoside triphosphate. GTP + H2O <=> Formamidopyrimidine nucleoside triphosphate (R00428, EC 3.5.4.16). Catalysed by GTP cyclohydrolase IA: KV397_14105.
2) Formamidopyrimidine nucleoside triphosphate => 2,5-Diaminopyrimidine nucleoside triphosphate. Formamidopyrimidine nucleoside triphosphate + H2O <=> 2,5-Diaminopyrimidine nucleoside triphosphate + Formate (R05046, EC 3.5.4.16). Catalysed by GTP cyclohydrolase IA: KV397_14105.
3) 2,5-Diaminopyrimidine nucleoside triphosphate <=> 2,5-Diamino-6-(5'-triphosphoryl-3',4'-trihydroxy-2'-oxopentyl)-amino-4-oxopyrimidine (R05048, EC 3.5.4.16). Catalysed by GTP cyclohydrolase IA: KV397_14105.
4) 2,5-Diamino-6-(5'-triphosphoryl-3',4'-trihydroxy-2'-oxopentyl)-amino-4-oxopyrimidine => 7,8-Dihydroneopterin 3'-triphosphate. 7,8-Dihydroneopterin 3'-triphosphate + H2O <=> 2,5-Diamino-6-(5'-triphosphoryl-3',4'-trihydroxy-2'-oxopentyl)-amino-4-oxopyrimidine (R04639, EC 3.5.4.16). Catalysed by GTP cyclohydrolase IA: KV397_14105.
5) 7,8-Dihydroneopterin 3'-triphosphate => Dihydroneopterin phosphate. Reaction R04638. No gene is listed for this step.
6) Dihydroneopterin phosphate => 7,8-Dihydroneopterin. Reaction R04621. No gene is listed for this step.
7) 7,8-Dihydroneopterin => 6-(Hydroxymethyl)-7,8-dihydropterin. 7,8-Dihydroneopterin <=> Glycolaldehyde + 6-(Hydroxymethyl)-7,8-dihydropterin (R03504, EC 4.1.2.25). Catalysed by 7,8-dihydroneopterin aldolase/epimerase/oxygenase: folB (KV397_14095).
8) 6-(Hydroxymethyl)-7,8-dihydropterin => 6-Hydroxymethyl-7,8-dihydropterin diphosphate. ATP + 6-(Hydroxymethyl)-7,8-dihydropterin <=> AMP + 6-Hydroxymethyl-7,8-dihydropterin diphosphate (R03503, EC 2.7.6.3). Catalysed by 2-amino-4-hydroxy-6-hydroxymethyldihydropteridine diphosphokinase: folK (KV397_14090).
9) From the product of step 7: 6-(Hydroxymethyl)-7,8-dihydropterin => Dihydropteroate. 6-(Hydroxymethyl)-7,8-dihydropterin + 4-Aminobenzoate <=> Dihydropteroate + H2O (R03066, EC 2.5.1.15). Catalysed by dihydropteroate synthase: folP (KV397_14100).
10) From the product of step 8: 6-Hydroxymethyl-7,8-dihydropterin diphosphate => Dihydropteroate. 6-Hydroxymethyl-7,8-dihydropterin diphosphate + 4-Aminobenzoate <=> Diphosphate + Dihydropteroate (R03067, EC 2.5.1.15). Catalysed by dihydropteroate synthase: folP.
11) Dihydropteroate => Dihydrofolate. ATP + Dihydropteroate + L-Glutamate <=> ADP + Orthophosphate + Dihydrofolate (R02237, EC 6.3.2.12, 6.3.2.17). Catalysed by dihydrofolate synthase / folylpolyglutamate synthase: KV397_06680.
12) Dihydrofolate <=> Tetrahydrofolate. Tetrahydrofolate + NAD+ <=> Dihydrofolate + NADH + H+ (R00936, EC 1.5.1.3). Catalysed by dihydrofolate reductase: KV397_09365. Alternatively: Tetrahydrofolate + NADP+ <=> Dihydrofolate + NADPH + H+ (R00939, EC 1.5.1.3). Catalysed by dihydrofolate reductase: KV397_09365.

[Molybdenum cofactor biosynthesis, GTP => molybdenum cofactor (module M00880, partly present)]
1) GTP => (8S)-3',8-Cyclo-7,8-dihydroguanosine 5'-triphosphate. GTP + S-Adenosyl-L-methionine + Reduced acceptor <=> (8S)-3',8-Cyclo-7,8-dihydroguanosine 5'-triphosphate + 5'-Deoxyadenosine + L-Methionine + Acceptor (R09394, EC 4.1.99.22). Catalysed by GTP 3',8-cyclase: moaA (KV397_15120).
2) (8S)-3',8-Cyclo-7,8-dihydroguanosine 5'-triphosphate => Precursor Z. (8S)-3',8-Cyclo-7,8-dihydroguanosine 5'-triphosphate + H2O <=> Precursor Z + Diphosphate (R11372, EC 4.6.1.17). Catalysed by cyclic pyranopterin monophosphate synthase: moaC (KV397_15155).
3) Precursor Z => Molybdopterin. Precursor Z + 2 Thiocarboxy-[sulfur-carrier protein] <=> Molybdopterin + 2 Sulfur-carrier protein (R09395, EC 2.8.1.12). Catalysed by molybdopterin synthase catalytic subunit: KV397_15165.
4) Molybdopterin => Adenylated molybdopterin. Reaction R09726. No gene is listed for this step.
5) Adenylated molybdopterin => Molybdoenzyme molybdenum cofactor. Adenylated molybdopterin + Molybdate <=> Molybdoenzyme molybdenum cofactor + AMP + H2O (R09735, EC 2.10.1.1). Catalysed by molybdopterin molybdotransferase: KV397_15150.

[Further reactions]
  GTP => 2,5-Diamino-6-(5-phospho-D-ribosylamino)pyrimidin-4(3H)-one. GTP + 4 H2O <=> Formate + 2,5-Diamino-6-(5-phospho-D-ribosylamino)pyrimidin-4(3H)-one + 2 Orthophosphate (R00425, EC 3.5.4.25). Catalysed by GTP cyclohydrolase II: KV397_00370; 3,4-dihydroxy 2-butanone 4-phosphate synthase / GTP cyclohydrolase II: ribA (KV397_11325).
  7,8-Dihydroneopterin => 7,8-Dihydroxanthopterin. 7,8-Dihydroneopterin + Oxygen <=> 7,8-Dihydroxanthopterin + Formate + Glycolaldehyde (R11037, EC 1.13.11.81). Catalysed by 7,8-dihydroneopterin aldolase/epimerase/oxygenase: folB.
  7,8-Dihydroneopterin <=> 7,8-Dihydromonapterin (R11073, EC 5.1.99.8). Catalysed by 7,8-dihydroneopterin aldolase/epimerase/oxygenase: folB.
  Dihydrofolate <=> Folate. Dihydrofolate + NAD+ <=> Folate + NADH + H+ (R02235, EC 1.5.1.3). Catalysed by dihydrofolate reductase: KV397_09365.
  Folate => Tetrahydrofolate. Tetrahydrofolate + 2 NAD+ <=> Folate + 2 NADH + 2 H+ (R00937, EC 1.5.1.3). Catalysed by dihydrofolate reductase: KV397_09365.
  Tetrahydrofolate <=> THF-L-glutamate. ATP + Tetrahydrofolate + L-Glutamate <=> ADP + Orthophosphate + THF-L-glutamate (R00942, EC 6.3.2.17). Catalysed by dihydrofolate synthase / folylpolyglutamate synthase: KV397_06680.
  Folate => Tetrahydrofolate. Tetrahydrofolate + 2 NADP+ <=> Folate + 2 NADPH + 2 H+ (R00940, EC 1.5.1.3). Catalysed by dihydrofolate reductase: KV397_09365.
  Dihydrofolate <=> Folate. Dihydrofolate + NADP+ <=> Folate + NADPH + H+ (R02236, EC 1.5.1.3). Catalysed by dihydrofolate reductase: KV397_09365.
  7,8-Dihydrobiopterin => Tetrahydrobiopterin. Tetrahydrobiopterin + NADP+ <=> 7,8-Dihydrobiopterin + NADPH + H+ (R11765, EC 1.5.1.3). Catalysed by dihydrofolate reductase: KV397_09365.
  Chorismate => 4-Amino-4-deoxychorismate. Chorismate + L-Glutamine <=> 4-Amino-4-deoxychorismate + L-Glutamate (R01716, EC 2.6.1.85). Catalysed by para-aminobenzoate synthetase component II: KV397_16595; para-aminobenzoate synthetase: KV397_06865.
  4-Amino-4-deoxychorismate => 4-Aminobenzoate. 4-Amino-4-deoxychorismate <=> 4-Aminobenzoate + Pyruvate (R05553, EC 4.1.3.38). Catalysed by 4-amino-4-deoxychorismate lyase: KV397_04300.
  THF-polyglutamate <=> THF-polyglutamate. ATP + THF-polyglutamate(n) + L-Glutamate <=> ADP + Orthophosphate + THF-polyglutamate(n+1) (R04241, EC 6.3.2.17). Catalysed by dihydrofolate synthase / folylpolyglutamate synthase: KV397_06680.
